Ligases: forming carbon-oxygen bonds (EC 6.1) in the metabolic network bigg_iJN746 of Pseudomonas putida (strain ATCC 47054 / DSM 6125 / CFBP 8728 / NCIMB 11950 / KT2440)

- Glutaminyl-tRNA synthetase (GLNTRS): ATP + L-glutamine + a tRNAGln => diphosphate + AMP + L-Glutaminyl-tRNA(Gln) [cytoplasm]. Genes: PP_2904. EC 6.1.1.18
- Glutamyl-tRNA synthetase (GLUTRS): ATP + L-glutamate + a tRNAglu => diphosphate + AMP + L-Glutamyl-tRNA(Glu) [cytoplasm]. Genes: PP_1977. EC 6.1.1.17
- Glycyl-tRNA synthetase (GLYTRS): ATP + glycine + a tRNAGly => diphosphate + AMP + Glycyl-tRNA(Gly) [cytoplasm]. Genes: PP_0061 and PP_0060. EC 6.1.1.14
- Histidyl-tRNA synthetase (HISTRS): L-histidine + ATP + a tRNAHis => diphosphate + AMP + L-Histidyl-tRNA(His) [cytoplasm]. Genes: PP_0854. EC 6.1.1.21
- Isoleucyl-tRNA synthetase (ILETRS): L-isoleucine + ATP + a tRNAIle => diphosphate + AMP + L-Isoleucyl-tRNA(Ile) [cytoplasm]. Genes: PP_0603. EC 6.1.1.5
- Leucyl-tRNA synthetase (LEUTRS): L-leucine + ATP + a tRNALeu => diphosphate + AMP + L-Leucyl-tRNA(Leu) [cytoplasm]. Genes: PP_4794. EC 6.1.1.4
- Lysyl-tRNA synthetase (LYSTRS): L-lysine + ATP + a tRNALys => diphosphate + AMP + L-Lysine-tRNA (Lys) [cytoplasm]. Genes: PP_1496. EC 6.1.1.6
- Methionyl-tRNA synthetase (METTRS): ATP + L-methionine + elongator tRNAMet => diphosphate + AMP + L-Methionyl-tRNA (Met) [cytoplasm]. Genes: PP_1097. EC 6.1.1.10
- Phenylalanyl-tRNA synthetase (PHETRS): ATP + L-phenylalanine + a tRNAPhe => diphosphate + AMP + L-Phenylalanyl-tRNA(Phe) [cytoplasm]. Genes: PP_2469 and PP_2470. EC 6.1.1.20
- Prolyl-tRNA synthetase (PROTRS): L-proline + ATP + a tRNAPro => diphosphate + AMP + L-Prolyl-tRNA(Pro) [cytoplasm]. Genes: PP_1205. EC 6.1.1.15
- Seryl-tRNA synthetase (SERTRS): ATP + L-serine + a tRNAser => L-seryl-tRNA(Ser) + diphosphate + AMP [cytoplasm]. Genes: PP_4000. EC 6.1.1.11
- Threonyl-tRNA synthetase (THRTRS): ATP + L-threonine + a tRNAThr => diphosphate + AMP + L-Threonyl-tRNA(Thr) [cytoplasm]. Genes: PP_2465. EC 6.1.1.3
- Tyrosyl-tRNA synthetase (TYRTRS): ATP + L-tyrosine + a tRNATyr => diphosphate + AMP + L-Tyrosyl-tRNA(Tyr) [cytoplasm]. Genes: PP_0436. EC 6.1.1.1
- Valyl-tRNA synthetase (VALTRS): L-valine + ATP + a tRNAVal => diphosphate + AMP + L-Valyl-tRNA(Val) [cytoplasm]. Genes: PP_0977. EC 6.1.1.9
- Alanyl-tRNA synthetase (ALATRS): L-alanine + ATP + a tRNAAla => diphosphate + AMP + L-Alanyl-tRNA(Ala) [cytoplasm]. Genes: PP_4474. EC 6.1.1.7
- Arginyl-tRNA synthetase (ARGTRS): ATP + L-arginine + a tRNAArg => diphosphate + AMP + L-Arginyl-tRNA(Arg) [cytoplasm]. Genes: PP_5089. EC 6.1.1.19
- Aspartyl-tRNA synthetase (ASPTRS): L-aspartate + ATP + tRNAasp => diphosphate + AMP + L-Aspartyl-tRNA(Asp) [cytoplasm]. Genes: PP_1213. EC 6.1.1.23
- Cysteinyl-tRNA synthetase (CYSTRS): ATP + a tRNACys + L-cysteine => diphosphate + AMP + L-Cysteinyl-tRNA(Cys) [cytoplasm]. Genes: PP_2905. EC 6.1.1.16
